# Cell adhesion molecules - Aythya fuligula (tufted duck)
KEGG pathway aful04514
Organism: Aythya fuligula (tufted duck) (Eukaryotes > Animals > Birds > Anseriformes)
Projected from a reference pathway through KEGG orthologs, so not all of it need apply to this organism.
Class: Environmental Information Processing > Signaling molecules and interaction

[Interactions and regulation (reference wiring, genes placed by orthology)]
CD58 activates CD2.
CLDN12 group (CLDN12, CLDN10, CLDN3, CLDN14, CLDN19, CLDN20, CLDN16, CLDN11, CLDN1, CLDN18, CLDN25, CLDN23, CLDN2, CLDN34, CLDN5, 116497305 [CLDN], 116497313 [CLDN], 116501909 [CLDN], 116501963 [CLDN], 116492440 [CLDN], 116497724 [CLDN], 116488574 [CLDN], 116489176 [CLDN]) binds CLDN12 group.
OCLN binds OCLN.
NECTIN3 binds NECTIN1.
116493399 [CD80] activates CD28, CTLA4 and CD274.
116491514 [CD86] activates CD28 and CTLA4.
ICOSLG activates 116490489 [ICOS], CD28 and CTLA4.
CD274 activates 116493399 [CD80].
116500260 [MHC1]/116500261 [MHC1] activates CD8B/116488901 [CD8A]/116488902 [CD8A] and 116490542 [TRBV].
JAM2 binds JAM2 and JAM3.
JAM3 binds JAM2 and JAM3.
ESAM binds ESAM.
CDH5 binds CDH5.
JAM3 binds ITGB2.
CDH2 activates CDH2.
NCAM1/NCAM2 binds NCAM1/NCAM2.
CADM1 binds CADM1.
NEGR1 binds NEGR1.
NFASC binds the complex of CNTNAP1 + CNTN1.
CNTN2 binds the complex of CNTNAP2 + CNTN2.
NECTIN1 activates NECTIN1.
116493989 [CDH1]/116494167 [CDH1] activates 116493989 [CDH1]/116494167 [CDH1].
116500208 [MHC2] group (116500208 [MHC2], 116500209 [MHC2], 116500220 [MHC2], 116500232 [MHC2], 116500234 [MHC2], 116500239 [MHC2], 116500267 [MHC2], 116500279 [MHC2]) activates CD4 and 116490542 [TRBV].
CD274 activates PDCD1.
CD40 binds CD40LG.
PECAM1 binds PECAM1.
CD99L2/XG/CD99 binds CD99L2/XG/CD99.
The complex of ITGA9 + ITGB1 activates VCAM1.
VCAM1 binds ITGA4.
JAM2 binds the complex of ITGB1 + ITGA4.
The complex of ITGB1 + ITGA4 activates VCAM1.
LRRC4C activates NTNG1.
LRRC4B activates PTPRF.
MPZ binds MPZ.
116493989 [CDH1]/116494167 [CDH1] binds 116493989 [CDH1]/116494167 [CDH1].
CDH2 binds CDH2.
PDCD1LG2 activates PDCD1.
ALCAM binds CD6.
CD40LG activates CD40.
CD28 activates 116493399 [CD80].
CD58 binds CD2.
JAM3 binds ITGB2.
SELE binds GLG1.
MADCAM1 binds ITGA4.
NRXN1/NRXN3 activates NLGN1/NLGN3/NLGN4X.
PTPRS binds SLITRK1 group (SLITRK1, SLITRK2, SLITRK4, SLITRK5, SLITRK6).
PTPRD binds SLITRK3.
The complex of ITGB2 + 116501492 [ITGAL] activates CD226.
PECAM1 activates PECAM1.
CNTN1 activates NRCAM.
NCAM1/NCAM2 activates NCAM1/NCAM2.
CADM3 binds CADM3.
PTPRM binds PTPRM.
NFASC binds the complex of CNTNAP1 + CNTN1.
116493990 [CDH3] binds 116493990 [CDH3].
CNTN2 binds CNTN2.
CNTN2 binds the complex of CNTNAP2 + CNTN2.
CDH4 activates CDH4.
CDH15 binds CDH15.

[Genes]
CD58 (116495312): lymphocyte function-associated antigen 3 [K06492]
CD2 (116495891): T-cell surface antigen CD2 [K06449]
IGSF11 (116492313): immunoglobulin superfamily member 11 [K06791]
116493399: T-lymphocyte activation antigen CD80-like [K05412]
CD274 (116500771): programmed cell death 1 ligand 1 [K06745]
CD28 (116490627): T-cell-specific surface glycoprotein CD28 [K06470]
116491514: T-lymphocyte activation antigen CD86-like [K05413]
CTLA4 (116490966): cytotoxic T-lymphocyte protein 4 [K06538]
ICOSLG (116501940): ICOS ligand [K06710]
116490489: inducible T-cell costimulator-like [K06713]
116500208: class II histocompatibility antigen, B-L beta chain-like [K06752]
116500209: class II histocompatibility antigen, B-L beta chain-like [K06752]
116500220: class II histocompatibility antigen, B-L beta chain-like [K06752]
116500232: HLA class II histocompatibility antigen, DM beta chain-like [K06752]
116500234: HLA class II histocompatibility antigen, DM beta chain-like [K06752]
116500239: HLA class II histocompatibility antigen, DM beta chain-like [K06752]
116500267: class II histocompatibility antigen, M alpha chain isoform X1 [K06752]
116500279: HLA class II histocompatibility antigen, DR alpha chain-like [K06752]
116490542: M1-specific T cell receptor beta chain-like [K10785]
CD4 (116491037): T-cell surface glycoprotein CD4 [K06454]
116500260: class I histocompatibility antigen, F10 alpha chain-like isoform X1 [K06751]
116500261: class I histocompatibility antigen, F10 alpha chain-like isoform X1 [K06751]
116488901: T-cell surface glycoprotein CD8 alpha chain-like [K06458]
116488902: T-cell surface glycoprotein CD8 alpha chain-like [K06458]
CD8B (116489271): T-cell surface glycoprotein CD8 beta chain [K06459]
PDCD1LG2 (116500811): programmed cell death 1 ligand 2 isoform X1 [K06708]
CD276 (116493739): CD276 antigen [K06746]
VTCN1 (116491781): V-set domain-containing T-cell activation inhibitor 1 [K06747]
116497090: V-set domain-containing T-cell activation inhibitor 1-like [K06747]
PDCD1 (116492295): programmed cell death protein 1 [K06744]
CD40 (116495714): tumor necrosis factor receptor superfamily member 5 [K03160]
CD40LG (116494586): CD40 ligand [K03161]
ALCAM (116487902): CD166 antigen isoform X1 [K06547]
CD6 (116489516): LOW QUALITY PROTEIN: T-cell differentiation antigen CD6 [K06456]
CD226 (116485627): CD226 antigen [K06567]
116501492: integrin alpha-L-like [K05718]
ITGB2 (116490793): integrin beta-2 [K06464]
PTPRC (116491931): receptor-type tyrosine-protein phosphatase C [K06478; EC 3.1.3.48]
SIGLEC1 (116488945): sialoadhesin [K06548]
NECTIN3 (116486745): nectin-3 isoform X1 [K06592]
CLDN12 (116485921): claudin-12 [K06087]
CLDN10 (116497261): claudin-10 [K06087]
CLDN3 (116497304): claudin-3 [K06087]
116497305: claudin-4-like [K06087]
116497313: claudin-3-like [K06087]
116501909: claudin-8-like [K06087]
CLDN14 (116501960): claudin-14 [K06087]
116501963: claudin-17-like [K06087]
116492440: claudin-15-like [K06087]
CLDN19 (116497563): claudin-19 [K06087]
116497724: claudin-16-like [K06087]
CLDN20 (116487404): claudin-20 [K06087]
CLDN16 (116492575): claudin-16 [K06087]
CLDN11 (116492622): claudin-11 [K06087]
CLDN1 (116492692): claudin-1 [K06087]
CLDN18 (116492708): claudin-18 isoform X1 [K06087]
CLDN25 (116497938): putative claudin-25 [K06087]
CLDN23 (116488443): claudin-23 [K06087]
116488574: LOW QUALITY PROTEIN: claudin-22-like [K06087]
116489176: putative claudin-24 [K06087]
CLDN2 (116494260): claudin-2 [K06087]
CLDN34 (116495838): claudin-34 [K06087]
CLDN5 (116496280): claudin-5 [K06087]
OCLN (116499145): occludin [K06088]
JAM2 (116500552): junctional adhesion molecule B [K06735]
JAM3 (116497835): junctional adhesion molecule C [K06785]
ESAM (116497784): endothelial cell-selective adhesion molecule [K06787]
CDH5 (116493951): cadherin-5 isoform X1 [K06533]
PECAM1 (116496445): platelet endothelial cell adhesion molecule isoform X1 [K06471]
CD99L2 (116494502): CD99 antigen-like protein 2 [K06520]
XG (116496230): glycoprotein Xg [K06520]
CD99 (116497021): CD99 antigen isoform X1 [K06520]
SELP (116491926): P-selectin [K06496]
ITGA4 (116490629): integrin alpha-4 [K06483]
ITGB1 (116485474): integrin beta-1 isoform X1 [K05719]
ITGA9 (116485489): integrin alpha-9 isoform X1 [K06585]
VCAM1 (116491942): vascular cell adhesion protein 1 [K06527]
MADCAM1 (116499221): mucosal addressin cell adhesion molecule 1 [K06779]
CD34 (116498936): hematopoietic progenitor cell antigen CD34 isoform X1 [K06474]
GLG1 (116494027): Golgi apparatus protein 1 [K06816]
SELE (116491921): E-selectin [K06494]
NECTIN1 (116497864): nectin-1 isoform X1 [K06081]
CDH2 (116485547): cadherin-2 [K06736]
NCAM1 (116497910): neural cell adhesion molecule 1 isoform X1 [K06491]
NCAM2 (116499297): neural cell adhesion molecule 2 isoform X1 [K06491]
CADM1 (116497860): cell adhesion molecule 1 isoform X1 [K06781]
NEGR1 (116491705): neuronal growth regulator 1 [K06775]
NTNG1 (116491682): netrin-G1 isoform X1 [K07522]
LRRC4C (116489581): leucine-rich repeat-containing protein 4C [K07523]
NTNG2 (116496808): netrin-G2 isoform X1 [K16359]
PTPRF (116492154): receptor-type tyrosine-protein phosphatase F isoform X1 [K05695; EC 3.1.3.48]
LRRC4B (116501749): LOW QUALITY PROTEIN: leucine-rich repeat-containing protein 4B [K16360]
SDC1 (116488135): syndecan-1 [K06257]
SDC2 (116485790): syndecan-2 [K16336]
SDC3 (116498196): syndecan-3 [K16337]
SDC4 (116495799): syndecan-4 [K16338]
ITGAV (116490600): integrin alpha-V [K06487]
ITGB8 (116486140): integrin beta-8 isoform X1 [K06591]
ITGA8 (116486913): integrin alpha-8 [K06584]
NRXN1 (116488187): neurexin-1 isoform X1 [K07377]
NRXN3 (116489881): neurexin 3 isoform X1 [K07377]
NLGN1 (116492554): neuroligin-1 isoform X1 [K07378]
NLGN3 (116494346): neuroligin-3 isoform X1 [K07378]
NLGN4X (116491250): neuroligin-4, X-linked isoform X1 [K07378]
PTPRS (116499006): receptor-type tyrosine-protein phosphatase S isoform X1 [K06778; EC 3.1.3.48]
SLITRK1 (116499752): SLIT and NTRK-like protein 1 [K25832]
SLITRK2 (116494430): SLIT and NTRK-like protein 2 [K25833]
SLITRK4 (116494314): SLIT and NTRK-like protein 4 isoform X1 [K25835]
SLITRK5 (116485415): LOW QUALITY PROTEIN: SLIT and NTRK-like protein 5 [K25836]
SLITRK6 (116502290): SLIT and NTRK-like protein 6 [K25837]
PTPRD (116501184): receptor-type tyrosine-protein phosphatase delta isoform X1 [K06777; EC 3.1.3.48]
SLITRK3 (116492297): SLIT and NTRK-like protein 3 [K25834]
CADM3 (116499652): cell adhesion molecule 3 isoform X1 [K06780]
NRCAM (116493833): neuronal cell adhesion molecule isoform X1 [K06756]
CNTN1 (116490383): contactin-1 [K06759]
PTPRM (116485740): receptor-type tyrosine-protein phosphatase mu isoform X1 [K05693; EC 3.1.3.48]
CNTN2 (116498853): contactin-2 [K06760]
NFASC (116498851): neurofascin isoform X1 [K06757]
CNTNAP1 (116498385): contactin-associated protein 1 [K07379]
CNTNAP2 (116486124): LOW QUALITY PROTEIN: contactin-associated protein-like 2 [K07380]
MPZ (116499673): LOW QUALITY PROTEIN: myelin protein P0 [K06770]
116493989: cadherin-1-like [K05689]
116494167: cadherin-1-like [K05689]
VCAN (116500397): versican core protein [K06793]
ITGA6 (116490658): integrin alpha-6 isoform X1 [K06485]
116493990: B-cadherin [K06796]
CDH4 (116495595): cadherin-4 [K06797]
CDH15 (116494100): LOW QUALITY PROTEIN: cadherin-15 [K06809]
NEO1 (116493511): neogenin [K06766]
